O-Antigen repeat unit biosynthesis - Intestinimonas butyriciproducens
KEGG pathway ibu00542
Organism: Intestinimonas butyriciproducens (Prokaryotes > Bacteria > Clostridia > Intestinimonas)
The steps and any description are KEGG's general ones. This genome's genes are matched to them by orthology.
Class: Metabolism > Glycan biosynthesis and metabolism

O-antigen is a repetitive glycan polymer synthesized as the most variable part in the lipopolysaccharide (LPS) biosynthesis (map00541). Structural diversity of O-antigen repeat units results from genetic diversity as summarized here for completely sequenced Escherichia coli genomes, many of which are for pathogenic strains.

Genes:
* IB211_02034c: Undecaprenyl-phosphate N-acetylglucosaminyl 1-phosphate transferase [K02851; EC 2.7.8.33, 2.7.8.35]
